7-cyano-7-deazaguanine biosynthesis in Streptococcus thermophilus LMG 18311

Class: Purine metabolism. Proteins placed by automatic annotation (unreviewed entries).

Member: 6-carboxytetrahydropterin synthase (EC 4.1.2.50). Genes: ptpS (stu0826, Q5M4S4)
  7,8-dihydroneopterin 3'-triphosphate + H2O = 6-carboxy-5,6,7,8-tetrahydropterin + triphosphate + acetaldehyde + 2 H(+) [RHEA:27966]
Member: 7-carboxy-7-deazaguanine synthase (EC 4.3.99.3). Genes: queE (stu0827, Q5M4S3)
  6-carboxy-5,6,7,8-tetrahydropterin + H(+) = 7-carboxy-7-carbaguanine + NH4(+) [RHEA:27974]
